# Steroid degradation - Pirellulimonas nuda
KEGG pathway pnd00984
Organism: Pirellulimonas nuda (Prokaryotes > Bacteria > Planctomycetota > Pirellulimonas)
Projected from a reference pathway through KEGG orthologs, so not all of it need apply to this organism.
Class: Metabolism > Xenobiotics biodegradation and metabolism

[Reactions]
- 3-[(3aS,4S,5R,7aS)-5-Hydroxy-7a-methyl-1-oxooctahydro-1H-inden-4-yl]-3-oxopropanoyl-CoA => Acetyl-CoA + (3aS,4S,5R,7aS)-5-Hydroxy-7a-methyl-1-oxooctahydro-1H-indene-4-carboxyl-CoA. 3-[(3aS,4S,5R,7aS)-5-Hydroxy-7a-methyl-1-oxooctahydro-1H-inden-4-yl]-3-oxopropanoyl-CoA + CoA <=> (3aS,4S,5R,7aS)-5-Hydroxy-7a-methyl-1-oxooctahydro-1H-indene-4-carboxyl-CoA + Acetyl-CoA (R13479, EC 2.3.1.16). Catalysed by acetyl-CoA acyltransferase: fadA (Pla175_47410).
- 9-Carboxy-6-methyl-3,7-dioxononanoyl-CoA => Acetyl-CoA + 7-Carboxy-4-methyl-5-oxoheptanoyl-CoA. 9-Carboxy-6-methyl-3,7-dioxononanoyl-CoA + CoA <=> 7-Carboxy-4-methyl-5-oxoheptanoyl-CoA + Acetyl-CoA (R13483, EC 2.3.1.16). Catalysed by acetyl-CoA acyltransferase: fadA.
- 3,24-Dioxocholest-4-en-26-oyl-CoA => Propanoyl-CoA + 3-Oxochol-4-en-24-oyl-CoA. 3,24-Dioxocholest-4-en-26-oyl-CoA + CoA <=> 3-Oxochol-4-en-24-oyl-CoA + Propanoyl-CoA (R13467, EC 2.3.1.16). Catalysed by acetyl-CoA acyltransferase: fadA.
- 3,22-Dioxochol-4-en-24-oyl-CoA => Acetyl-CoA + 3-Oxopregnene-20-carboxyl-CoA. 3,22-Dioxochol-4-en-24-oyl-CoA + CoA <=> 3-Oxopregnene-20-carboxyl-CoA + Acetyl-CoA (R13471, EC 2.3.1.16). Catalysed by acetyl-CoA acyltransferase: fadA.
